Vesicle trafficking > exocytic trafficking > Exocyst complex > component SEC3
Triticum aestivum, MapMan bin assignment (PLAZA 5.0)

Identifier: 22.5.1.2
Parent bin: Vesicle trafficking > exocytic trafficking > Exocyst complex

Genes assigned to this bin (6):
- LOC123086815 (exocyst complex component SEC3A)
- LOC123086900 (exocyst complex component SEC3A)
- LOC123091076 (exocyst complex component SEC3A)
- LOC123091159 (exocyst complex component SEC3A)
- LOC123096085 (exocyst complex component SEC3A)
- LOC123096160 (exocyst complex component SEC3A)
